KBase model GCF_000190315.1: Ubiquinone and other terpenoid-quinone biosynthesis
Organism: Vulcanisaeta moutnovskia 768-28
11 reactions and 1 gene.
The model file names no subsystems; reactions are grouped by the subsystem or pathway that their identifiers have in BiGG, VMH, KEGG or MetaCyc, so a group may be only a fragment of its pathway.

- 2-Oxoglutarate + L-Tyrosine ⇌ L-Glutamate + p-hydroxyphenylpyruvate in the cytosol. L-Tyrosine:2-oxoglutarate aminotransferase (EC 2.6.1.1, 2.6.1.5, 2.6.1.57), encoded by VMUT_RS00615. KEGG R00734.
- S-Adenosyl-L-methionine + 2-Octaprenyl-6-hydroxyphenol → S-Adenosyl-homocysteine + H+ + 2-Octaprenyl-6-methoxyphenol in the cytosol. S-adenosyl-L-methionine:3-(all-trans-octaprenyl)benzene-1,2-diol 2-O-methyltransferase (EC 2.1.1.222), no gene assigned. KEGG R04988.
- 4-Hydroxybenzoate + Farnesylfarnesylgeraniol → PPi + H+ + 3-Octaprenyl-4-hydroxybenzoate in the cytosol. all-trans-octaprenyl-diphosphate:4-hydroxybenzoate 3-octaprenyltransferase (EC 2.5.1.-, 2.5.1.39), no gene assigned. KEGG R05615.
- H+ + 3-Octaprenyl-4-hydroxybenzoate → CO2 + 2-Octaprenylphenol in the cytosol. 3-octaprenyl-4-hydroxybenzoate carboxy-lyase (EC 4.1.1.-), no gene assigned. KEGG R04986.
- S-Adenosyl-L-methionine + 2-Octaprenyl-6-methoxy-1,4-benzoquinone → S-Adenosyl-homocysteine + H+ + 2-Octaprenyl-3-methyl-6-methoxy-1,4-benzoquinone in the cytosol. rxn03397_c0 (EC 2.1.1.201), no gene assigned. KEGG R04990.
- NADPH + O2 + H+ + 2-Octaprenyl-3-methyl-6-methoxy-1,4-benzoquinone → H2O + NADP + 2-Octaprenyl-3-methyl-5-hydroxy-6-methoxy-1,4-benzoquinone in the cytosol. 2-Octaprenyl-3-methyl-6-methoxy-1,4-benzoquinone ,NADPH2:oxygen oxidoreductase (EC 1.14.13.-), no gene assigned. KEGG R06146.
- S-Adenosyl-L-methionine + 2-Octaprenyl-3-methyl-5-hydroxy-6-methoxy-1,4-benzoquinone → S-Adenosyl-homocysteine + H+ + Ubiquinone-8 in the cytosol. 3-demethylubiquinone-9 3-o-methyltransferase (EC 2.1.1.64), no gene assigned. KEGG R05614.
- SHCHC → H2O + Succinylbenzoate in the cytosol. (1R,6R)-6-hydroxy-2-succinylcyclohexa-2,4-diene-1-carboxylate hydrolyase (2-succinylbenzoate-forming) (EC 4.2.1.113), no gene assigned. KEGG R04031.
- ATP + CoA + Succinylbenzoate → PPi + AMP + H+ + Succinylbenzoyl-CoA in the cytosol. O-Succinylbenzoate:CoA ligase (AMP-forming) (EC 6.2.1.26), no gene assigned. KEGG R04030.
- Succinylbenzoyl-CoA → CoA + 1-4-Dihydroxy-2-naphthoate in the cytosol. O-Succinylbenzoyl-CoA 1,4-dihydroxy-2-naphthoate-lyase (EC 4.1.3.36), no gene assigned. KEGG R04150.
- Chorismate → Isochorismate in the cytosol. Chorismate hydroxymutase (EC 5.4.4.2, 5.4.99.6), no gene assigned. KEGG R01717.